# Homologous recombination - Ectopseudomonas oleovorans
KEGG pathway ppse03440
Organism: Ectopseudomonas oleovorans (Prokaryotes > Bacteria > other Gammaproteobacteria > Ectopseudomonas)
Derived from the reference map by orthology, which does not show that the pathway is active here.
Class: Genetic Information Processing > Replication and repair

Genes
recJ (BN5_1085): single-stranded-DNA-specific exonuclease RecJ [K07462; EC 3.1.-.-]
ssb1 (BN5_1979): single-strand DNA-binding protein [K03111]
ssb3 (BN5_3665): Single-stranded DNA-binding protein [K03111]
recF (BN5_0003): DNA replication and repair protein recF [K03629]
recO (BN5_2897): DNA repair protein recO [K03584]
recR (BN5_2500): Recombination protein recR [K06187]
recA (BN5_1412): Protein recA [K03553]
polA (BN5_0104): DNA polymerase I [K02335; EC 2.7.7.7]
ruvA (BN5_3086): Holliday junction DNA helicase RuvA [K03550]
ruvB1 (BN5_3085): Holliday junction ATP-dependent DNA helicase ruvB [K03551; EC 5.6.2.4]
ruvC (BN5_3087): Holliday junction resolvase [K01159; EC 3.1.21.10]
recG (BN5_4226): ATP-dependent DNA helicase [K03655; EC 5.6.2.4]
recB3 (BN5_3211): exonuclease V subunit beta [K03582; EC 3.1.11.5]
recB1 (BN5_1660): DNA helicase/exodeoxyribonuclease V, beta subunit [K03582; EC 3.1.11.5]
recC3 (BN5_3212): exodeoxyribonuclease V gamma subunit [K03583; EC 3.1.11.5]
recC1 (BN5_1659): DNA helicase/exodeoxyribonuclease V, gamma subunit [K03583; EC 3.1.11.5]
recD3 (BN5_3210): exodeoxyribonuclease V alpha subunit [K03581; EC 3.1.11.5]
recD1 (BN5_1661): DNA helicase/exodeoxyribonuclease V, alpha subunit [K03581; EC 3.1.11.5]
dnaE (BN5_2819): DNA polymerase III alpha subunit [K02337; EC 2.7.7.7]
dnaN (BN5_0002): DNA polymerase III, beta subunit [K02338; EC 2.7.7.7]
dnaX (BN5_2502): DNA polymerase III subunits gamma and tau [K02343; EC 2.7.7.7]
holA (BN5_3521): DNA polymerase III subunit delta [K02340; EC 2.7.7.7]
holB (BN5_1462): DNA polymerase III, delta prime subunit [K02341; EC 2.7.7.7]
BN5_0800: DNA polymerase III subunit epsilon [K02342; EC 2.7.7.7]
dnaQ1 (BN5_2215): DNA polymerase III, epsilon subunit [K02342; EC 2.7.7.7]
dnaQ5 (BN5_3928): DNA polymerase III, epsilon subunit [K02342; EC 2.7.7.7]
dnaQ7 (BN5_4353): putative DNA polymerase III, epsilon subunit [K02342; EC 2.7.7.7]
dnaQ3 (BN5_3147): DNA polymerase III, epsilon subunit [K02342; EC 2.7.7.7]
holC (BN5_3286): DNA polymerase III, chi subunit [K02339; EC 2.7.7.7]
priA (BN5_0421): Primosomal protein N' [K04066; EC 5.6.2.4]
